# Cytoskeleton > microfilament network > actin organisation > CAP1 regulator protein

Organism: Galdieria sulphuraria
Source: MapMan bin assignment (Mercator4 X4, Ensembl Plants 39)

Genes assigned to this bin (1):
- Gasu_54480 (adenylyl cyclase-associated protein)

Identifier: 20.2.3.2
Parent bin: Cytoskeleton > microfilament network > actin organisation
